Butanoate metabolism - Campylobacter bilis
KEGG pathway cbii00650
Organism: Campylobacter bilis (Prokaryotes > Bacteria > Campylobacterota > Campylobacter)
Derived from the reference map by orthology, which does not show that the pathway is active here.
Only part of this genome's gene assignments is listed here.
Class: Metabolism > Carbohydrate metabolism

[Reactions]
- Pyruvate => (S)-2-Acetolactate. (S)-2-Acetolactate + CO2 <=> 2 Pyruvate (R00226, EC 2.2.1.6). Catalysed by acetolactate synthase I/II/III large subunit: ACEN41_02440; acetolactate synthase I/III small subunit: ilvN (ACEN41_02445).
- Pyruvate => Acetyl-CoA. 2 Reduced ferredoxin + Acetyl-CoA + CO2 + 2 H+ <=> 2 Oxidized ferredoxin + Pyruvate + CoA (R01196, EC 1.2.7.1, 1.2.7.11). Catalysed by 2-oxoglutarate/2-oxoacid ferredoxin oxidoreductase subunit alpha: ACEN41_02180; 2-oxoglutarate/2-oxoacid ferredoxin oxidoreductase subunit beta: ACEN41_02185; pyruvate-ferredoxin/flavodoxin oxidoreductase: nifJ (ACEN41_06440).
